Malonyl-CoA biosynthesis in Aspergillus violaceofuscus CBS 115571

Class: Lipid metabolism. Proteins placed by automatic annotation (unreviewed entries).

Sub-pathway: malonyl-CoA from acetyl-CoA
Step 1 of 1: biotin carboxylase (EC 6.3.4.14); acetyl-CoA carboxylase (EC 6.4.1.2). Genes: BO99DRAFT_182397 (A0A2V5HII3)
  N(6)-biotinyl-L-lysyl-[protein] + hydrogencarbonate + ATP = N(6)-carboxybiotinyl-L-lysyl-[protein] + ADP + phosphate + H(+) [RHEA:13501]
  hydrogencarbonate + acetyl-CoA + ATP = malonyl-CoA + ADP + phosphate + H(+) [RHEA:11308]
